EMBL GEMs Hydrogenibacillus schlegelii MA 48: Glycolysis / Gluconeogenesis
Organism: Hydrogenibacillus schlegelii MA 48
18 reactions and 24 genes.
The model file names no subsystems; reactions are grouped by the subsystem or pathway that their identifiers have in BiGG, VMH, KEGG or MetaCyc, so a group may be only a fragment of its pathway.

1. Enolase (ENO), EC 4.2.1.11
   D-Glycerate 2-phosphate ⇌ H2O + Phosphoenolpyruvate  (cytosol)
   Genes: WP_066202814.1

2. Pyruvate kinase (PYK), EC 2.7.1.40
   ADP + H+ + Phosphoenolpyruvate → ATP + Pyruvate  (cytosol)
   Genes: WP_066203507.1

3. Pyruvate dehydrogenase (PDH), EC 2.3.1.12
   Coenzyme A + Nicotinamide adenine dinucleotide + Pyruvate → Acetyl-CoA + CO2 + Nicotinamide adenine dinucleotide - reduced  (cytosol)
   Genes: (WP_066201079.1 and WP_066201082.1 and WP_066201089.1) or (WP_066201079.1 and WP_066201082.1 and WP_066201089.1 and WP_066201091.1)

4. Glycine-cleavage complex (GCCc), EC 1.8.1.4
   Nicotinamide adenine dinucleotide + Dihydrolipolprotein → H+ + Nicotinamide adenine dinucleotide - reduced + Lipoylprotein  (cytosol)
   Genes: WP_066201079.1

5. Phosphoglycerate mutase (PGM), EC 5.4.2.12
   D-Glycerate 2-phosphate ⇌ 3-Phospho-D-glycerate  (cytosol)
   Genes: WP_066201903.1 or WP_066202817.1 or WP_082910512.1

6. Phosphoglycerate kinase (PGK), EC 2.7.2.3
   3-Phospho-D-glycerate + ATP ⇌ 3-Phospho-D-glyceroyl phosphate + ADP  (cytosol)
   Genes: WP_066202824.1

7. Glyceraldehyde-3-phosphate dehydrogenase (GAPD), EC 1.2.1.59
   Glyceraldehyde 3-phosphate + Nicotinamide adenine dinucleotide + Phosphate ⇌ 3-Phospho-D-glyceroyl phosphate + H+ + Nicotinamide adenine dinucleotide - reduced  (cytosol)
   Genes: WP_066200151.1 or WP_066202830.1 or WP_066203538.1

8. Glyceraldehyde-3-phosphate dehydrogenase (NAD(P)+) (phosphorylating) (GAPDi_nadp), EC 1.2.1.59
   3-Phospho-D-glyceroyl phosphate + H+ + Nicotinamide adenine dinucleotide phosphate - reduced → Glyceraldehyde 3-phosphate + Nicotinamide adenine dinucleotide phosphate + Phosphate  (cytosol)
   Genes: WP_066203538.1

9. Fructose-bisphosphate aldolase (FBA), EC 4.1.2.13
   D-Fructose 1,6-bisphosphate ⇌ Dihydroxyacetone phosphate + Glyceraldehyde 3-phosphate  (cytosol)
   Genes: WP_066200141.1 or WP_066201489.1

10. Triose-phosphate isomerase (TPI), EC 5.3.1.1
   Dihydroxyacetone phosphate ⇌ Glyceraldehyde 3-phosphate  (cytosol)
   Genes: WP_066202820.1 or WP_066202824.1

11. Fructose-bisphosphatase (FBP), EC 3.1.3.11
   D-Fructose 1,6-bisphosphate + H2O → D-Fructose 6-phosphate + Phosphate  (cytosol)
   Genes: WP_066200153.1 or WP_066201691.1

12. Phosphofructokinase (PFK), EC 2.7.1.11
   ATP + D-Fructose 6-phosphate → ADP + D-Fructose 1,6-bisphosphate + H+  (cytosol)
   Genes: WP_066203503.1

13. Glucose-6-phosphate isomerase (PGI), EC 5.3.1.9
   D-Glucose 6-phosphate ⇌ D-Fructose 6-phosphate  (cytosol)
   Genes: WP_066203128.1

14. Glucose-6-phosphate phosphatase (G6PP), EC 3.1.3.9
   D-Glucose 6-phosphate + H2O → D-Glucose + Phosphate  (cytosol)
   Genes: WP_082718502.1

15. Hexokinase (D-glucose:ATP) (HEX1), EC 2.7.1.2
   ATP + D-Glucose → ADP + D-Glucose 6-phosphate + H+  (cytosol)
   Genes: WP_066201468.1

16. Glycogen phosphorylase (GLCP)
   Glycogen + Phosphate → D-Glucose 1-phosphate  (cytosol)

17. Glucose-1-phosphate adenylyltransferase (GLGC), EC 2.7.7.27
   ATP + D-Glucose 1-phosphate + H+ → ADPglucose + Diphosphate  (cytosol)
   Genes: WP_066201594.1

18. Glycogen synthase (ADPGlc) (GLCS1), EC 2.4.1.21
   ADPglucose → ADP + Glycogen + H+  (cytosol)
   Genes: WP_066203583.1